A KEGG organism pathway
Organism: Chryseobacterium gallinarum (Prokaryotes > Bacteria > Bacteroidota > Chryseobacterium)
Genes are placed on KEGG's reference pathway by orthology. The organism may not use every step.

Genes:
* OK18_04340: molecular chaperone Hsp90 [K04079]
* OK18_00765: heat-shock protein [K13993]

This pathway is Protein processing in endoplasmic reticulum - Chryseobacterium gallinarum.
KEGG pathway cgn04141
Class: Genetic Information Processing > Folding, sorting and degradation
